# Cell cycle organisation > cell cycle control > cyclin-dependent regulation > cyclin-dependent protein kinase inhibitor activities > inhibitor (KRP/ICK)

Organism: Sequoiadendron giganteum
Source: MapMan bin assignment (PLAZA 5.0)

Genes assigned to this bin (1):
- SEGI_05370

Identifier: 13.1.1.3.1
Parent bin: Cell cycle organisation > cell cycle control > cyclin-dependent regulation > cyclin-dependent protein kinase inhibitor activities
